# Protein modification > phosphorylation > TKL protein kinase superfamily > protein kinase (C-Lectin)

Organism: Populus trichocarpa
Source: MapMan bin assignment (PLAZA 5.0)

Genes assigned to this bin (1):
- LOC18094646 (C-type lectin receptor-like tyrosine-protein kinase At1g52310)

Identifier: 18.4.1.27
Parent bin: Protein modification > phosphorylation > TKL protein kinase superfamily
